EMBL GEMs Pseudomonas taeanensis MS 3: Glyoxylate Metabolism
Organism: Pseudomonas taeanensis MS 3
3 reactions and 3 genes.
The model file names no subsystems; reactions are grouped by the subsystem or pathway that their identifiers have in BiGG, VMH, KEGG or MetaCyc, so a group may be only a fragment of its pathway.

- 2 Glyoxylate + H+ → 2-Hydroxy-3-oxopropanoate + CO2 in the cytosol. Glyoxalate carboligase (EC 4.1.1.47), encoded by WP_025166563.1.
- Glyoxylate + H+ + NADH → Glycolate + NAD+ in the cytosol. Glycolate dehydrogenase (NAD) (EC 1.1.1.79), encoded by WP_025166034.1 or WP_025167249.1.
- Glyoxylate + H+ + NADPH → Glycolate + NADP+ in the cytosol. Glycolate dehydrogenase (NADP) (EC 1.1.1.79), encoded by WP_025166034.1 or WP_025167249.1.

Genes: WP_025166563.1, WP_025166034.1, WP_025167249.1